Arginine and proline metabolism in Chryseobacterium vrystaatense LMG 22846
Subsystem of EMBL GEMs Chryseobacterium vrystaatense LMG 22846, a genome-scale metabolic model of Chryseobacterium vrystaatense LMG 22846. It holds 25 reactions and 24 genes.
The model file names no subsystems; reactions are grouped by the subsystem or pathway that their identifiers have in BiGG, VMH, KEGG or MetaCyc, so a group may be only a fragment of its pathway.

- N2-Acetyl-L-ornithine + H2O => Acetate + Ornithine in the cytosol. Acetylornithine deacetylase (EC 3.5.1.16), encoded by WP_034743710.1.
- Carbamoyl phosphate + Ornithine <=> L-Citrulline + H+ + Phosphate in the cytosol. Ornithine carbamoyltransferase (EC 2.1.3.3), encoded by WP_034743704.1.
- L-Aspartate + ATP + L-Citrulline => AMP + N(omega)-(L-Arginino)succinate + H+ + Diphosphate in the cytosol. Argininosuccinate synthase (EC 6.3.4.5), encoded by WP_034743694.1 or WP_034743714.1.
- N(omega)-(L-Arginino)succinate <=> L-Arginine + Fumarate in the cytosol. Argininosuccinate lyase (EC 4.3.2.1), encoded by WP_034743714.1.
- L-Arginine + H+ => Agmatine + CO2 in the cytosol. Arginine decarboxylase (EC 4.1.1.19), encoded by WP_034731926.1.
- Agmatine + H2O => Putrescine + Urea in the cytosol. Agmatinase (EC 3.5.3.11), encoded by WP_034747958.1 or WP_034748825.1.
- 2-Oxoglutarate + Putrescine => 4-Aminobutanal + L-Glutamate in the cytosol. Putrescine Transaminase (EC 2.6.1.82), encoded by WP_034748552.1.
- 4-Aminobutanal + H2O + NAD+ => 4-Aminobutanoate + 2 H+ + NADH in the cytosol. Aminobutyraldehyde dehydrogenase (EC 1.2.1.3), encoded by WP_034745197.1.
- 4-Aminobutanoate + 2-Oxoglutarate => L-Glutamate + Succinic semialdehyde in the cytosol. 4-aminobutyrate transaminase (EC 2.6.1.19), encoded by WP_034750592.1.
- Acetyl-CoA + L-Glutamate => N-Acetyl-L-glutamate + CoA + H+ in the cytosol. N-acetylglutamate synthase (EC 2.3.1.1), no gene assigned.
- N-Acetyl-L-glutamate + ATP => N-Acetyl-L-glutamyl 5-phosphate + ADP in the cytosol. Acetylglutamate kinase (EC 2.7.2.8), encoded by WP_034743707.1.
- N-Acetyl-L-glutamate 5-semialdehyde + NADP+ + Phosphate <=> N-Acetyl-L-glutamyl 5-phosphate + H+ + NADPH in the cytosol. N-acetyl-g-glutamyl-phosphate reductase (EC 1.2.1.38), encoded by WP_034743697.1.
- N2-Acetyl-L-ornithine + 2-Oxoglutarate <=> N-Acetyl-L-glutamate 5-semialdehyde + L-Glutamate in the cytosol. Acetylornithine transaminase (EC 2.6.1.11), encoded by WP_034743700.1 or WP_034748552.1.
- N-Acetyl-L-glutamate 5-semialdehyde + H2O => Acetate + L-Glutamate 5-semialdehyde in the cytosol. N-acetylornithine deacetylase, encoded by WP_034743710.1.
- L-Glutamate 5-semialdehyde => 1-Pyrroline-5-carboxylate + H+ + H2O in the cytosol. L-glutamate 5-semialdehyde dehydratase (spontaneous), spontaneous (no gene).
- 1-Pyrroline-5-carboxylate + 2 H2O + NAD+ => L-Glutamate + H+ + NADH in the cytosol. 1-pyrroline-5-carboxylate dehydrogenase (EC 1.5.1.12), encoded by WP_034745117.1 or WP_034746193.1.
- 1-Pyrroline-5-carboxylate + 2 H+ + NADPH => NADP+ + L-Proline in the cytosol. Pyrroline-5-carboxylate reductase (EC 1.5.1.2), encoded by WP_034749040.1.
- FAD + L-Proline => 1-Pyrroline-5-carboxylate + FADH2 + H+ in the cytosol. Proline dehydrogenase (EC 1.5.99.8), encoded by WP_034745117.1.
- H2O + NAD+ + Succinic semialdehyde => 2 H+ + NADH + Succinate in the cytosol. Succinate-semialdehyde dehydrogenase (NAD) (EC 1.2.1.24), encoded by WP_034746845.1.
- H2O + NADP+ + Succinic semialdehyde => 2 H+ + NADPH + Succinate in the cytosol. Succinate-semialdehyde dehydrogenase (NADP) (EC 1.2.1.79), encoded by WP_034746845.1 or WP_034746860.1.
- 2-Oxoglutarate + Ornithine => L-Glutamate + L-Glutamate 5-semialdehyde in the cytosol. Ornithine transaminase (EC 2.6.1.13), encoded by WP_034748552.1.
- H2O + L-Prolinylglycine => Glycine + L-Proline in the cytosol. Aminopeptidase (pro-gly), encoded by WP_034738604.1 or WP_034742753.1 or WP_034745224.1.
- 2 ATP + L-Glutamine + H2O + Bicarbonate => 2 ADP + Carbamoyl phosphate + L-Glutamate + 2 H+ + Phosphate in the cytosol. Carbamoyl-phosphate synthase (glutamine-hydrolysing) (EC 6.3.5.5), encoded by WP_034743723.1 and WP_034743729.1.
- Glutathionylspermidine + H2O => Reduced glutathione + Spermidine in the cytosol. Glutathionylspermidine amidase (EC 3.5.1.-, 3.5.1.78), encoded by WP_034740502.1.
- ATP + Reduced glutathione + Spermidine => ADP + Glutathionylspermidine + H+ + Phosphate in the cytosol. Glutathionylspermidine synthetase (EC 6.3.1.8, 6.3.1.9), encoded by WP_034740502.1.

Genes: WP_034750592.1, WP_034745197.1, WP_034743707.1, WP_034743710.1, WP_034743700.1, WP_034748552.1, WP_034747958.1, WP_034748825.1, WP_034743697.1, WP_034738604.1, WP_034742753.1, WP_034745224.1, WP_034731926.1, WP_034743714.1, WP_034743694.1, WP_034743723.1, WP_034743729.1, WP_034740502.1, WP_034743704.1, WP_034745117.1, WP_034746193.1, WP_034749040.1, WP_034746845.1, WP_034746860.1